Teichoic acid biosynthesis in Thermanaerosceptrum fracticalcis

Class: Cell wall biogenesis. Proteins placed by automatic annotation (unreviewed entries).

Member: N-acetylglucosaminyldiphosphoundecaprenol N-acetyl-beta-D-mannosaminyltransferase (EC 2.4.1.187). Genes: BR63_12320 (A0A7G6E4L8)
  UDP-N-acetyl-alpha-D-mannosamine + N-acetyl-alpha-D-glucosaminyl-di-trans,octa-cis-undecaprenyl diphosphate = N-acetyl-beta-D-mannosaminyl-(1->4)-N-acetyl-alpha-D-glucosaminyl di-trans,octa-cis-undecaprenyl diphosphate + UDP + H(+) [RHEA:16053]
